A KEGG organism pathway
Organism: Mycoplasmopsis bovigenitalium (Prokaryotes > Bacteria > Mycoplasmatota > Mycoplasmopsis)
The steps and any description are KEGG's general ones. This genome's genes are matched to them by orthology.

Reactions
D-Glucose 1-phosphate => UDP-glucose. UTP + D-Glucose 1-phosphate <=> Diphosphate + UDP-glucose (R00289, EC 2.7.7.9). Catalysed by UTP--glucose-1-phosphate uridylyltransferase: MBVG596_0542.
D-Ribulose 5-phosphate <=> D-Xylulose 5-phosphate (R01529, EC 5.1.3.1). Catalysed by ribulose-phosphate 3-epimerase: MBVG596_0839.

The pathway described above: Pentose and glucuronate interconversions - Mycoplasmopsis bovigenitalium
KEGG pathway mbov00040
Class: Metabolism > Carbohydrate metabolism
